# Lipid metabolism > fatty acid biosynthesis > mitochondrial fatty acid synthase (mtFAS) system > ketoacyl-ACP synthase (mtKAS)

Organism: Micromonas commoda
Source: MapMan bin assignment (PLAZA 5.0)

Genes assigned to this bin (1):
- MCO03G093

Identifier: 5.1.5.5
Parent bin: Lipid metabolism > fatty acid biosynthesis > mitochondrial fatty acid synthase (mtFAS) system
